# cd68
Organism: Xenopus tropicalis

Ligands in cell-cell communication lists:
- s100a11: listed by ConnectomeDB2025; inferred from the human pair; PMID 27312849
- s100p: listed by ConnectomeDB2025; inferred from the human pair; PMID 27312849